fwgem Scytosiphon promiscuus MALE: dTDP-L-rhamnose biosynthesis
Organism: Scytosiphon promiscuus
4 reactions and 9 genes.

1. dTDP-4-dehydrorhamnose reductase
   NADP+ + dTDP-β-L-rhamnose <-> dTDP-4-dehydro-β-L-rhamnose + NADPH + H+  (cytosol)
   Genes: S_promiscuus_M_contig20_5864_1

2. dTDPglucose 4,6-hydro-lyase
   dTDP-α-D-glucose -> dTDP-4-dehydro-6-deoxy-α-D-glucopyranose + H2O  (cytosol)
   Genes: (S_promiscuus_M_contig20_5864_1) or (S_promiscuus_M_contig13_2514_1) or (S_promiscuus_M_contig2_5206_1 and S_promiscuus_M_contig5_14788_1)

3. dTDP-4-dehydrorhamnose 3,5-epimerase
   dTDP-4-dehydro-6-deoxy-α-D-glucopyranose -> dTDP-4-dehydro-β-L-rhamnose  (cytosol)
   Genes: S_promiscuus_M_contig20_5864_1

4. alpha-D-Glucose 1-phosphate 1,6-phosphomutase
   α-D-glucopyranose 1-phosphate <-> D-glucopyranose 6-phosphate  (cytosol)
   Genes: (S_promiscuus_M_contig2_5103_1) or (S_promiscuus_M_contig21_6187_1) or (S_promiscuus_M_contig23_6792_1) or (S_promiscuus_M_contig9_19002_1) or (S_promiscuus_M_contig74_17720_1)